Cell division > cell cycle organisation > chromosome segregation
Spirodela polyrhiza, MapMan bin assignment (MapMan store resource 545)

Identifier: 13.2.3
Parent bin: Cell division > cell cycle organisation
Child terms with annotated genes: Cell division > cell cycle organisation > chromosome segregation > centromere assembly and maintenance (5); Cell division > cell cycle organisation > chromosome segregation > kinetochore proteins (6); Cell division > cell cycle organisation > chromosome segregation > microtubule destabilizing motor protein (Kinesin-13) (3)

Cell division > cell cycle organisation > chromosome segregation > centromere assembly and maintenance (5):
spipo11g0045200, spipo12g0016800, spipo28g0013800, spipo8g0017900, spipo8g0018200

Cell division > cell cycle organisation > chromosome segregation > kinetochore proteins (6):
- spipo18g0021100
- spipo1g0012400
- spipo1g0012500
- spipo21g0011600
- spipo21g0011700
- spipo2g0048400

Cell division > cell cycle organisation > chromosome segregation > microtubule destabilizing motor protein (Kinesin-13) (3):
spipo6g0047300 spipo3g0035700 spipo18g0009300
